# Selenocompound metabolism - Acinetobacter baumannii MDR-TJ
KEGG pathway abr00450
Organism: Acinetobacter baumannii MDR-TJ (Prokaryotes > Bacteria > other Gammaproteobacteria > Acinetobacter)
Projected from a reference pathway through KEGG orthologs, so not all of it need apply to this organism.
Class: Metabolism > Metabolism of other amino acids

Reactions:
- L-Selenocysteine => L-Alanine + Hydrogen selenide. L-Selenocysteine + Reduced acceptor <=> Hydrogen selenide + L-Alanine + Acceptor (R03599, EC 4.4.1.16). Catalysed by cysteine desulfurase / selenocysteine lyase: ABTJ_02266.
- Selenate => Adenylyl selenate. ATP + Selenate <=> Diphosphate + Adenylyl selenate (R04929, EC 2.7.7.4). Catalysed by sulfate adenylyltransferase subunit 1: ABTJ_02809; sulfate adenylyltransferase subunit 2: ABTJ_02810.
- L-Selenocystathionine => Selenohomocysteine. L-Selenocystathionine + H2O <=> Selenohomocysteine + Ammonia + Pyruvate (R04941, EC 4.4.1.13). Catalysed by cysteine-S-conjugate beta-lyase: ABTJ_00408.
- Selenohomocysteine => L-Selenomethionine. Selenohomocysteine + 5-Methyltetrahydropteroyltri-L-glutamate <=> L-Selenomethionine + Tetrahydropteroyltri-L-glutamate (R09365, EC 2.1.1.13, 2.1.1.14). Catalysed by 5-methyltetrahydrofolate--homocysteine methyltransferase: ABTJ_02839; 5-methyltetrahydropteroyltriglutamate--homocysteine methyltransferase: ABTJ_03095.
- L-Selenomethionine => Selenomethionyl-tRNA(Met). ATP + L-Selenomethionine + tRNA(Met) <=> AMP + Diphosphate + Selenomethionyl-tRNA(Met) (R04773, EC 6.1.1.10). Catalysed by methionyl-tRNA synthetase: ABTJ_03035.
- Selenite => Hydrogen selenide. Hydrogen selenide + 3 NADP+ + 3 H2O <=> Selenite + 3 NADPH + 5 H+ (R03596, EC 1.8.1.9). Catalysed by thioredoxin reductase (NADPH): ABTJ_02939.
- Methylselenic acid => Methaneselenol. 2 NADPH + 2 H+ + Methylselenic acid <=> 2 NADP+ + 2 H2O + Methaneselenol (R09372, EC 1.8.1.9). Catalysed by thioredoxin reductase (NADPH): ABTJ_02939.
